N(7)-methylguanine-tRNA biosynthesis in Arthrobacter terricola

Class: tRNA modification. Proteins placed by automatic annotation (unreviewed entries).

Member: tRNA (guanine(46)-N(7))-methyltransferase (EC 2.1.1.33). Genes: trmB (E1809_07100, A0A4R5KPX2)
  guanosine(46) in tRNA + S-adenosyl-L-methionine = N(7)-methylguanosine(46) in tRNA + S-adenosyl-L-homocysteine [RHEA:42708]
